L-proline biosynthesis in Anaerovibrio slackiae

Class: Amino-acid biosynthesis. Proteins placed by automatic annotation (unreviewed entries).

Sub-pathway: L-glutamate 5-semialdehyde from L-glutamate
Step 1 of 2: glutamate 5-kinase (EC 2.7.2.11). Genes: proB (FYJ84_01820, A0A6I2UDG6)
  L-glutamate + ATP = L-glutamyl 5-phosphate + ADP [RHEA:14877]
Step 2 of 2: glutamate-5-semialdehyde dehydrogenase (EC 1.2.1.41). Genes: proA (FYJ84_01815, A0A6I2UDA3)
  L-glutamate 5-semialdehyde + phosphate + NADP(+) = L-glutamyl 5-phosphate + NADPH + H(+) [RHEA:19541]

Sub-pathway: L-proline from L-glutamate 5-semialdehyde
Step 1 of 1: pyrroline-5-carboxylate reductase (EC 1.5.1.2). Genes: proC (FYJ84_08425, A0A6I2UBX1)
  L-proline + NADP(+) = (S)-1-pyrroline-5-carboxylate + NADPH + 2 H(+) [RHEA:14109]
  L-proline + NAD(+) = (S)-1-pyrroline-5-carboxylate + NADH + 2 H(+) [RHEA:14105]
